Lipoate biosynthesis in Thiohalocapsa PB-PSB1

Genome GCA_016745215.1 (Gammaproteobacteria); 2 of 3 orthologous groups present.

- LipA, Lipoate synthase (COG0320; EC 2.8.1.8): N838_04785 (QQO52787.1, 325 aa)
  [[Fe-S] cluster scaffold protein carrying a second [4Fe-4S](2+) cluster] + N(6)-octanoyl-L-lysyl-[protein] + 2 oxidized [2Fe-2S]-[ferredoxin] + 2 S-adenosyl-L-methionine + 4 H(+) = [[Fe-S] cluster scaffold protein] + N(6)-[(R)-dihydrolipoyl]-L-lysyl-[protein] + 4 Fe(3+) + 2 hydrogen sulfide + 2 5'-deoxyadenosine + 2 L-methionine + 2 reduced [2Fe-2S]-[ferredoxin]
- LipB, Lipoate-protein ligase B (COG0321; EC 2.3.1.181): N838_02190 (QQO52373.1, 230 aa)
  octanoyl-[ACP] + L-lysyl-[protein] = N(6)-octanoyl-L-lysyl-[protein] + holo-[ACP] + H(+)
Not found in this genome: LplA (COG0095)
